Organism: Alteromonas aestuariivivens. Proteins placed by automatic annotation (unreviewed entries).

Sub-pathway: protein N(6)-(lipoyl)lysine from octanoyl-[acyl-carrier-protein]
Step 1 of 2: lipoyl(octanoyl) transferase (EC 2.3.1.181). Genes: lipB (DXV75_08630, A0A3D8M8B2)
  octanoyl-[ACP] + L-lysyl-[protein] = N(6)-octanoyl-L-lysyl-[protein] + holo-[ACP] + H(+) [RHEA:17665]
Step 2 of 2: lipoyl synthase (EC 2.8.1.8). Genes: lipA (DXV75_08635, A0A3D8M8S2)
  [[Fe-S] cluster scaffold protein carrying a second [4Fe-4S](2+) cluster] + N(6)-octanoyl-L-lysyl-[protein] + 2 oxidized [2Fe-2S]-[ferredoxin] + 2 S-adenosyl-L-methionine + 4 H(+) = [[Fe-S] cluster scaffold protein] + N(6)-[(R)-dihydrolipoyl]-L-lysyl-[protein] + 4 Fe(3+) + 2 hydrogen sulfide + 2 5'-deoxyadenosine + 2 L-methionine + 2 reduced [2Fe-2S]-[ferredoxin] [RHEA:16585]

Pathway: protein lipoylation via endogenous pathway (protein modification) in Alteromonas aestuariivivens.
